One subsystem of AGORA2 Roseomonas mucosa ATCC BAA 692, a genome-scale metabolic model of Roseomonas mucosa ATCC BAA 692, version 2.01: 13 reactions and 17 genes.

reaction | equation | compartment | EC | gene rule | PMID
3-deoxy-D-arabino-heptulosonate 7-phosphate synthetase | D-Erythrose 4-phosphate + H2O + Phosphoenolpyruvate → 2-Dehydro-3-deoxy-D-arabino-heptonate 7-phosphate + phosphate | cytosol | 4.1.2.15 | unknown gene and g.242544.CDS.250 and unknown gene | -
3-dehydroquinate synthase | 2-Dehydro-3-deoxy-D-arabino-heptonate 7-phosphate → 3-Dehydroquinate + phosphate | cytosol | 4.2.3.4 | g.242544.CDS.2189 | -
3-dehydroquinate dehydratase, irreversible | 3-Dehydroquinate → 3-Dehydroshikimate + H2O | cytosol | 4.2.1.10 | g.242544.CDS.3007 or g.242544.CDS.446 | -
shikimate dehydrogenase | 3-Dehydroshikimate + H+ + NADPH ⇌ NADP+ + Shikimate | cytosol | 1.1.1.25 | g.242544.CDS.3107 or g.242544.CDS.2994 or g.242544.CDS.3871 | -
shikimate kinase | ATP + Shikimate → ADP + H+ + Shikimate 5-phosphate | cytosol | 2.7.1.71 | g.242544.CDS.2189 | -
3-phosphoshikimate 1-carboxyvinyltransferase | Phosphoenolpyruvate + Shikimate 5-phosphate ⇌ 5-O-(1-Carboxyvinyl)-3-phosphoshikimate + phosphate | cytosol | 2.5.1.19 | g.242544.CDS.1678 or g.242544.CDS.1659 | -
chorismate synthase | 5-O-(1-Carboxyvinyl)-3-phosphoshikimate → chorismate + phosphate | cytosol | 4.2.3.5 | g.242544.CDS.2424 | -
L-arogenate:2-oxoglutarate aminotransferase | L-Arogenate + Oxaloacetate ⇌ L-aspartate + Prephenate | cytosol | 2.6.1.57 | g.242544.CDS.3278 | -
prephenate dehydratase | H+ + Prephenate → CO2 + H2O + keto-phenylpyruvate | cytosol | 4.2.1.51 | g.242544.CDS.3286 | -
Phenylalanine Transaminase | 2-Oxoglutarate + L-phenylalanine ⇌ L-glutamate + keto-phenylpyruvate | cytosol | 2.6.1.1, 2.6.1.42, 2.6.1.5, 2.6.1.57, 2.6.1.58, 2.6.1.9 | g.242544.CDS.3278 and g.242544.CDS.3278 | -
Phenylpyruvate:Oxygen Oxidoreductase (Hydroxylating, Decarboxylating) | O2 + keto-phenylpyruvate → 2-Hydroxyphenylacetate + CO2 | cytosol | 1.13.11.27 | (g.242544.CDS.1270 or g.242544.CDS.3529) or (g.242544.CDS.1270 or g.242544.CDS.3529) | -
2-oxopent-4-enoate hydratase | H2O + 2-Oxopent-4-enoate → 4-Hydroxy-2-oxopentanoate | cytosol | 4.2.1.80 | g.242544.CDS.882 or g.242544.CDS.2081 | -
L-Phenylalanine Carboxy-Lyase | H+ + L-phenylalanine → CO2 + 2-phenylethanamine | cytosol | 4.1.1.28, 4.1.1.53 | g.242544.CDS.3655 | -

Genes: g.242544.CDS.2424, g.242544.CDS.250, g.242544.CDS.2189, g.242544.CDS.3007, g.242544.CDS.446, g.242544.CDS.3278, g.242544.CDS.882, g.242544.CDS.2081, g.242544.CDS.3655, g.242544.CDS.3286, g.242544.CDS.1270, g.242544.CDS.3529, g.242544.CDS.1678, g.242544.CDS.1659, g.242544.CDS.3107, g.242544.CDS.2994, g.242544.CDS.3871

Subsystem: Phenylalanine metabolism